Fatty acid metabolism in Piliocolobus tephrosceles

Class: Lipid metabolism. Proteins placed by automatic annotation (unreviewed entries).

Member: palmitoyl-CoA hydrolase (EC 3.1.2.2). Genes: ACOT11 (A0A8C9HMQ2)
  hexadecanoyl-CoA + H2O = hexadecanoate + CoA + H(+) [RHEA:16645]
  tetradecanoyl-CoA + H2O = tetradecanoate + CoA + H(+) [RHEA:40119]
  dodecanoyl-CoA + H2O = dodecanoate + CoA + H(+) [RHEA:30135]
  butanoyl-CoA + H2O = butanoate + CoA + H(+) [RHEA:40111]
Member: unspecific monooxygenase (EC 1.14.14.1). Genes: LOC111522057 (A0A8C9HS62)
  an organic molecule + reduced [NADPH--hemoprotein reductase] + O2 = an alcohol + oxidized [NADPH--hemoprotein reductase] + H2O + H(+) [RHEA:17149]
  (5Z,8Z,11Z,14Z,17Z)-eicosapentaenoate + reduced [NADPH--hemoprotein reductase] + O2 = 19-hydroxy-(5Z,8Z,11Z,14Z,17Z)-eicosapentaenoate + oxidized [NADPH--hemoprotein reductase] + H2O + H(+) [RHEA:39787]
  (5Z,8Z,11Z)-eicosatrienoate + reduced [NADPH--hemoprotein reductase] + O2 = 19-hydroxy-(5Z,8Z,11Z)-eicosatrienoate + oxidized [NADPH--hemoprotein reductase] + H2O + H(+) [RHEA:50076]
  dodecanoate + reduced [NADPH--hemoprotein reductase] + O2 = 11-hydroxydodecanoate + oxidized [NADPH--hemoprotein reductase] + H2O + H(+) [RHEA:39751]
  (4Z,7Z,10Z,13Z,16Z,19Z)-docosahexaenoate + reduced [NADPH--hemoprotein reductase] + O2 = 21-hydroxy-(4Z,7Z,10Z,13Z,16Z,19Z)-docosahexaenoate + oxidized [NADPH--hemoprotein reductase] + H2O + H(+) [RHEA:50088]
  tetradecanoate + reduced [NADPH--hemoprotein reductase] + O2 = 13-hydroxytetradecanoate + oxidized [NADPH--hemoprotein reductase] + H2O + H(+) [RHEA:50096]
Member. Genes: ACOT11 (A0A8C9HJ56)
  butanoyl-CoA + H2O = butanoate + CoA + H(+) [RHEA:40111]
Member: acetyl-CoA hydrolase (EC 3.1.2.1). Genes: ACOT12 (A0A8C9IQQ4)
  butanoyl-CoA + H2O = butanoate + CoA + H(+) [RHEA:40111]
  acetyl-CoA + H2O = acetate + CoA + H(+) [RHEA:20289]
  hexanoyl-CoA + H2O = hexanoate + CoA + H(+) [RHEA:40115]
Other members. Genes: UBE2V1 (A0A8C9GXG9)
